# Lus10009468.g targets (part 2 of 4)

Organism: Linum usitatissimum
Source: PlantRegMap
Method: promoter scan with the factor's binding motif, no further support

Genes with the motif in their promoter, continued:
Lus10011366.g Lus10011368.g Lus10011374.g Lus10011378.g Lus10011380.g Lus10011393.g Lus10011402.g Lus10011405.g Lus10011406.g Lus10011408.g Lus10011412.g Lus10011413.g Lus10011415.g Lus10011425.g Lus10011432.g Lus10011437.g Lus10011439.g Lus10011440.g Lus10011441.g Lus10011462.g Lus10011483.g Lus10011486.g Lus10011487.g Lus10011488.g Lus10011489.g
Lus10011492.g Lus10011499.g Lus10011501.g Lus10011503.g Lus10011520.g Lus10011521.g Lus10011523.g Lus10011526.g Lus10011538.g Lus10011539.g Lus10011549.g Lus10011552.g Lus10011567.g Lus10011572.g Lus10011574.g Lus10011575.g Lus10011576.g Lus10011585.g Lus10011589.g Lus10011590.g Lus10011595.g Lus10011600.g Lus10011603.g Lus10011606.g Lus10011608.g
Lus10011621.g Lus10011628.g Lus10011637.g Lus10011655.g Lus10011665.g Lus10011680.g Lus10011688.g Lus10011691.g Lus10011693.g Lus10011696.g Lus10011712.g Lus10011737.g Lus10011744.g Lus10011745.g Lus10011749.g Lus10011750.g Lus10011755.g Lus10011760.g Lus10011789.g Lus10011834.g Lus10011840.g Lus10011841.g Lus10011844.g Lus10011854.g Lus10011857.g
Lus10011859.g Lus10011860.g Lus10011861.g Lus10011862.g Lus10011869.g Lus10011878.g Lus10011881.g Lus10011882.g Lus10011892.g Lus10011893.g Lus10011895.g Lus10011897.g Lus10011918.g Lus10011922.g Lus10011927.g Lus10011931.g Lus10011940.g Lus10011941.g Lus10011949.g Lus10011967.g Lus10012000.g Lus10012007.g Lus10012009.g Lus10012018.g Lus10012021.g
Lus10012022.g Lus10012023.g Lus10012055.g Lus10012061.g Lus10012070.g Lus10012071.g Lus10012073.g Lus10012076.g Lus10012084.g Lus10012093.g Lus10012104.g Lus10012105.g Lus10012121.g Lus10012122.g Lus10012123.g Lus10012131.g Lus10012133.g Lus10012134.g Lus10012141.g Lus10012146.g Lus10012147.g Lus10012149.g Lus10012151.g Lus10012157.g Lus10012160.g
Lus10012165.g Lus10012166.g Lus10012168.g Lus10012176.g Lus10012183.g Lus10012188.g Lus10012191.g Lus10012197.g Lus10012200.g Lus10012214.g Lus10012215.g Lus10012216.g Lus10012218.g Lus10012219.g Lus10012220.g Lus10012222.g Lus10012224.g Lus10012227.g Lus10012229.g Lus10012230.g Lus10012235.g Lus10012241.g Lus10012254.g Lus10012268.g Lus10012272.g
Lus10012276.g Lus10012277.g Lus10012286.g Lus10012294.g Lus10012310.g Lus10012316.g Lus10012319.g Lus10012321.g Lus10012331.g Lus10012335.g Lus10012349.g Lus10012360.g Lus10012371.g Lus10012375.g Lus10012387.g Lus10012388.g Lus10012426.g Lus10012434.g Lus10012442.g Lus10012455.g Lus10012465.g Lus10012469.g Lus10012476.g Lus10012480.g Lus10012481.g
Lus10012484.g Lus10012487.g Lus10012507.g Lus10012512.g Lus10012516.g Lus10012518.g Lus10012523.g Lus10012528.g Lus10012529.g Lus10012531.g Lus10012534.g Lus10012537.g Lus10012558.g Lus10012564.g Lus10012565.g Lus10012566.g Lus10012611.g Lus10012612.g Lus10012613.g Lus10012625.g Lus10012633.g Lus10012635.g Lus10012638.g Lus10012642.g Lus10012646.g
Lus10012653.g Lus10012655.g Lus10012678.g Lus10012690.g Lus10012693.g Lus10012699.g Lus10012700.g Lus10012704.g Lus10012713.g Lus10012721.g Lus10012725.g Lus10012731.g Lus10012737.g Lus10012738.g Lus10012739.g Lus10012743.g Lus10012745.g Lus10012748.g Lus10012751.g Lus10012752.g Lus10012753.g Lus10012754.g Lus10012782.g Lus10012799.g Lus10012804.g
Lus10012808.g Lus10012809.g Lus10012816.g Lus10012826.g Lus10012829.g Lus10012834.g Lus10012839.g Lus10012844.g Lus10012846.g Lus10012847.g Lus10012856.g Lus10012861.g Lus10012871.g Lus10012877.g Lus10012879.g Lus10012884.g Lus10012886.g Lus10012887.g Lus10012888.g Lus10012894.g Lus10012895.g Lus10012896.g Lus10012898.g Lus10012903.g Lus10012907.g
Lus10012908.g Lus10012911.g Lus10012918.g Lus10012922.g Lus10012930.g Lus10012932.g Lus10012933.g Lus10012950.g Lus10012951.g Lus10012961.g Lus10012972.g Lus10012996.g Lus10013002.g Lus10013006.g Lus10013012.g Lus10013014.g Lus10013040.g Lus10013061.g Lus10013063.g Lus10013068.g Lus10013070.g Lus10013091.g Lus10013092.g Lus10013109.g Lus10013118.g
Lus10013119.g Lus10013129.g Lus10013132.g Lus10013133.g Lus10013138.g Lus10013142.g Lus10013150.g Lus10013151.g Lus10013152.g Lus10013154.g Lus10013155.g Lus10013163.g Lus10013165.g Lus10013186.g Lus10013191.g Lus10013211.g Lus10013214.g Lus10013229.g Lus10013231.g Lus10013250.g Lus10013251.g Lus10013275.g Lus10013279.g Lus10013281.g Lus10013286.g
Lus10013287.g Lus10013289.g Lus10013291.g Lus10013298.g Lus10013310.g Lus10013312.g Lus10013316.g Lus10013324.g Lus10013325.g Lus10013327.g Lus10013329.g Lus10013344.g Lus10013345.g Lus10013346.g Lus10013347.g Lus10013352.g Lus10013353.g Lus10013354.g Lus10013355.g Lus10013358.g Lus10013361.g Lus10013378.g Lus10013382.g Lus10013396.g Lus10013409.g
Lus10013420.g Lus10013425.g Lus10013437.g Lus10013438.g Lus10013446.g Lus10013455.g Lus10013461.g Lus10013462.g Lus10013468.g Lus10013471.g Lus10013476.g Lus10013479.g Lus10013486.g Lus10013488.g Lus10013495.g Lus10013496.g Lus10013497.g Lus10013510.g Lus10013515.g Lus10013519.g Lus10013521.g Lus10013531.g Lus10013540.g Lus10013542.g Lus10013584.g
Lus10013586.g Lus10013588.g Lus10013589.g Lus10013593.g Lus10013599.g Lus10013609.g Lus10013615.g Lus10013620.g Lus10013629.g Lus10013641.g Lus10013645.g Lus10013652.g Lus10013653.g Lus10013656.g Lus10013659.g Lus10013673.g Lus10013679.g Lus10013682.g Lus10013686.g Lus10013687.g Lus10013689.g Lus10013691.g Lus10013696.g Lus10013698.g Lus10013700.g
Lus10013704.g Lus10013711.g Lus10013719.g Lus10013720.g Lus10013726.g Lus10013730.g Lus10013735.g Lus10013752.g Lus10013757.g Lus10013759.g Lus10013762.g Lus10013770.g Lus10013772.g Lus10013775.g Lus10013787.g Lus10013789.g Lus10013808.g Lus10013814.g Lus10013826.g Lus10013834.g Lus10013844.g Lus10013847.g Lus10013848.g Lus10013850.g Lus10013856.g
Lus10013866.g Lus10013870.g Lus10013871.g Lus10013872.g Lus10013874.g Lus10013875.g Lus10013876.g Lus10013884.g Lus10013886.g Lus10013893.g Lus10013894.g Lus10013896.g Lus10013924.g Lus10013932.g Lus10013938.g Lus10013940.g Lus10013941.g Lus10013955.g Lus10013956.g Lus10013962.g Lus10013967.g Lus10013980.g Lus10013983.g Lus10013989.g Lus10013991.g
Lus10013993.g Lus10014001.g Lus10014002.g Lus10014005.g Lus10014014.g Lus10014017.g Lus10014020.g Lus10014021.g Lus10014025.g Lus10014036.g Lus10014037.g Lus10014038.g Lus10014041.g Lus10014042.g Lus10014049.g Lus10014059.g Lus10014061.g Lus10014062.g Lus10014070.g Lus10014071.g Lus10014090.g Lus10014092.g Lus10014098.g Lus10014100.g Lus10014112.g
Lus10014120.g Lus10014125.g Lus10014154.g Lus10014155.g Lus10014170.g Lus10014173.g Lus10014176.g Lus10014180.g Lus10014185.g Lus10014190.g Lus10014199.g Lus10014200.g Lus10014211.g Lus10014223.g Lus10014225.g Lus10014233.g Lus10014234.g Lus10014238.g Lus10014239.g Lus10014248.g Lus10014253.g Lus10014254.g Lus10014260.g Lus10014262.g Lus10014266.g
Lus10014267.g Lus10014269.g Lus10014270.g Lus10014284.g Lus10014286.g Lus10014294.g Lus10014297.g Lus10014309.g Lus10014310.g Lus10014315.g Lus10014320.g Lus10014322.g Lus10014325.g Lus10014327.g Lus10014331.g Lus10014344.g Lus10014348.g Lus10014352.g Lus10014356.g Lus10014368.g Lus10014371.g Lus10014374.g Lus10014375.g Lus10014381.g Lus10014391.g
Lus10014392.g Lus10014396.g Lus10014397.g Lus10014401.g Lus10014421.g Lus10014423.g Lus10014424.g Lus10014428.g Lus10014430.g Lus10014433.g Lus10014441.g Lus10014444.g Lus10014463.g Lus10014464.g Lus10014469.g Lus10014471.g Lus10014478.g Lus10014484.g Lus10014495.g Lus10014499.g Lus10014501.g Lus10014517.g Lus10014525.g Lus10014528.g Lus10014530.g
Lus10014533.g Lus10014534.g Lus10014541.g Lus10014542.g Lus10014544.g Lus10014552.g Lus10014553.g Lus10014556.g Lus10014563.g Lus10014565.g Lus10014571.g Lus10014582.g Lus10014598.g Lus10014602.g Lus10014607.g Lus10014617.g Lus10014621.g Lus10014634.g Lus10014665.g Lus10014666.g Lus10014669.g Lus10014677.g Lus10014678.g Lus10014682.g Lus10014693.g
Lus10014698.g Lus10014700.g Lus10014703.g Lus10014704.g Lus10014706.g Lus10014727.g Lus10014730.g Lus10014747.g Lus10014749.g Lus10014751.g Lus10014754.g Lus10014757.g Lus10014764.g Lus10014775.g Lus10014785.g Lus10014792.g Lus10014794.g Lus10014804.g Lus10014811.g Lus10014814.g Lus10014823.g Lus10014830.g Lus10014835.g Lus10014836.g Lus10014839.g
Lus10014844.g Lus10014852.g Lus10014853.g Lus10014865.g Lus10014887.g Lus10014889.g Lus10014917.g Lus10014920.g Lus10014928.g Lus10014929.g Lus10014935.g Lus10014938.g Lus10014941.g Lus10014945.g Lus10014949.g Lus10014960.g Lus10014965.g Lus10014968.g Lus10014978.g Lus10014981.g Lus10014988.g Lus10014993.g Lus10014994.g Lus10014996.g Lus10014998.g
Lus10014999.g Lus10015005.g Lus10015007.g Lus10015008.g Lus10015011.g Lus10015014.g Lus10015016.g Lus10015022.g Lus10015026.g Lus10015043.g Lus10015050.g Lus10015053.g Lus10015058.g Lus10015074.g Lus10015077.g Lus10015083.g Lus10015104.g Lus10015108.g Lus10015111.g Lus10015119.g Lus10015125.g Lus10015136.g Lus10015138.g Lus10015145.g Lus10015162.g
Lus10015164.g Lus10015167.g Lus10015172.g Lus10015177.g Lus10015202.g Lus10015203.g Lus10015204.g Lus10015208.g Lus10015209.g Lus10015221.g Lus10015222.g Lus10015226.g Lus10015228.g Lus10015235.g Lus10015236.g Lus10015261.g Lus10015264.g Lus10015265.g Lus10015269.g Lus10015274.g Lus10015279.g Lus10015281.g Lus10015284.g Lus10015290.g Lus10015291.g
Lus10015294.g Lus10015295.g Lus10015309.g Lus10015310.g Lus10015313.g Lus10015315.g Lus10015323.g Lus10015325.g Lus10015332.g Lus10015333.g Lus10015335.g Lus10015337.g Lus10015345.g Lus10015362.g Lus10015390.g Lus10015392.g Lus10015397.g Lus10015398.g Lus10015411.g Lus10015415.g Lus10015416.g Lus10015425.g Lus10015426.g Lus10015428.g Lus10015431.g
Lus10015439.g Lus10015441.g Lus10015443.g Lus10015447.g Lus10015468.g Lus10015479.g Lus10015496.g Lus10015502.g Lus10015506.g Lus10015513.g Lus10015538.g Lus10015548.g Lus10015549.g Lus10015552.g Lus10015556.g Lus10015568.g Lus10015570.g Lus10015572.g Lus10015575.g Lus10015595.g Lus10015596.g Lus10015599.g Lus10015611.g Lus10015619.g Lus10015622.g
Lus10015624.g Lus10015631.g Lus10015633.g Lus10015639.g Lus10015657.g Lus10015661.g Lus10015678.g Lus10015680.g Lus10015683.g Lus10015694.g Lus10015700.g Lus10015707.g Lus10015719.g Lus10015724.g Lus10015728.g Lus10015759.g Lus10015765.g Lus10015779.g Lus10015783.g Lus10015793.g Lus10015813.g Lus10015818.g Lus10015819.g Lus10015821.g Lus10015838.g
Lus10015859.g Lus10015861.g Lus10015876.g Lus10015896.g Lus10015901.g Lus10015903.g Lus10015906.g Lus10015911.g Lus10015912.g Lus10015913.g Lus10015914.g Lus10015919.g Lus10015923.g Lus10015929.g Lus10015931.g Lus10015935.g Lus10015936.g Lus10015948.g Lus10015959.g Lus10015971.g Lus10015979.g Lus10015980.g Lus10015993.g Lus10015999.g Lus10016006.g
Lus10016009.g Lus10016020.g Lus10016021.g Lus10016032.g Lus10016035.g Lus10016042.g Lus10016043.g Lus10016044.g Lus10016048.g Lus10016049.g Lus10016052.g Lus10016054.g Lus10016056.g Lus10016058.g Lus10016065.g Lus10016090.g Lus10016094.g Lus10016115.g Lus10016126.g Lus10016127.g Lus10016131.g Lus10016135.g Lus10016141.g Lus10016143.g Lus10016149.g
Lus10016155.g Lus10016157.g Lus10016166.g Lus10016167.g Lus10016169.g Lus10016170.g Lus10016177.g Lus10016179.g Lus10016184.g Lus10016194.g Lus10016198.g Lus10016229.g Lus10016232.g Lus10016235.g Lus10016237.g Lus10016246.g Lus10016266.g Lus10016273.g Lus10016276.g Lus10016317.g Lus10016319.g Lus10016323.g Lus10016330.g Lus10016331.g Lus10016334.g
Lus10016355.g Lus10016364.g Lus10016371.g Lus10016375.g Lus10016413.g Lus10016419.g Lus10016420.g Lus10016423.g Lus10016425.g Lus10016429.g Lus10016458.g Lus10016462.g Lus10016463.g Lus10016464.g Lus10016469.g Lus10016480.g Lus10016498.g Lus10016502.g Lus10016504.g Lus10016515.g Lus10016529.g Lus10016530.g Lus10016536.g Lus10016554.g Lus10016555.g
Lus10016556.g Lus10016557.g Lus10016561.g Lus10016562.g Lus10016578.g Lus10016585.g Lus10016589.g Lus10016599.g Lus10016601.g Lus10016602.g Lus10016603.g Lus10016607.g Lus10016612.g Lus10016617.g Lus10016630.g Lus10016638.g Lus10016645.g Lus10016650.g Lus10016661.g Lus10016721.g Lus10016744.g Lus10016745.g Lus10016747.g Lus10016749.g Lus10016750.g
Lus10016751.g Lus10016763.g Lus10016764.g Lus10016787.g Lus10016797.g Lus10016800.g Lus10016811.g Lus10016820.g Lus10016821.g Lus10016822.g Lus10016832.g Lus10016865.g Lus10016866.g Lus10016870.g Lus10016872.g Lus10016877.g Lus10016883.g Lus10016893.g Lus10016900.g Lus10016907.g Lus10016911.g Lus10016915.g Lus10016916.g Lus10016920.g Lus10016921.g
Lus10016926.g Lus10016928.g Lus10016934.g Lus10016937.g Lus10016950.g Lus10016955.g Lus10016956.g Lus10016957.g Lus10016958.g Lus10016964.g Lus10016967.g Lus10016968.g Lus10016969.g Lus10016973.g Lus10016980.g Lus10016987.g Lus10016994.g Lus10017001.g Lus10017003.g Lus10017041.g Lus10017045.g Lus10017052.g Lus10017056.g Lus10017060.g Lus10017082.g
Lus10017084.g Lus10017087.g Lus10017107.g Lus10017116.g Lus10017127.g Lus10017129.g Lus10017138.g Lus10017147.g Lus10017158.g Lus10017161.g Lus10017163.g Lus10017166.g Lus10017171.g Lus10017174.g Lus10017184.g Lus10017197.g Lus10017201.g Lus10017202.g Lus10017216.g Lus10017226.g Lus10017228.g Lus10017244.g Lus10017245.g Lus10017248.g Lus10017252.g
Lus10017258.g Lus10017283.g Lus10017312.g Lus10017317.g Lus10017322.g Lus10017328.g Lus10017330.g Lus10017333.g Lus10017341.g Lus10017342.g Lus10017349.g Lus10017355.g Lus10017362.g Lus10017384.g Lus10017385.g Lus10017389.g Lus10017393.g Lus10017394.g Lus10017395.g Lus10017401.g Lus10017402.g Lus10017406.g Lus10017422.g Lus10017434.g Lus10017436.g
Lus10017442.g Lus10017452.g Lus10017458.g Lus10017476.g Lus10017482.g Lus10017483.g Lus10017492.g Lus10017493.g Lus10017498.g Lus10017503.g Lus10017511.g Lus10017521.g Lus10017522.g Lus10017532.g Lus10017533.g Lus10017535.g Lus10017536.g Lus10017563.g Lus10017569.g Lus10017570.g Lus10017571.g Lus10017577.g Lus10017579.g Lus10017580.g Lus10017598.g
Lus10017603.g Lus10017604.g Lus10017605.g Lus10017606.g Lus10017607.g Lus10017612.g Lus10017615.g Lus10017617.g Lus10017620.g Lus10017623.g Lus10017626.g Lus10017628.g Lus10017629.g Lus10017633.g Lus10017634.g Lus10017635.g Lus10017637.g Lus10017641.g Lus10017655.g Lus10017658.g Lus10017681.g Lus10017685.g Lus10017689.g Lus10017701.g Lus10017702.g
Lus10017703.g Lus10017708.g Lus10017709.g Lus10017712.g Lus10017720.g Lus10017723.g Lus10017724.g Lus10017733.g Lus10017738.g Lus10017740.g Lus10017757.g Lus10017758.g Lus10017768.g Lus10017776.g Lus10017781.g Lus10017791.g Lus10017792.g Lus10017817.g Lus10017829.g Lus10017834.g Lus10017844.g Lus10017846.g Lus10017859.g Lus10017874.g Lus10017878.g
Lus10017879.g Lus10017888.g Lus10017894.g Lus10017896.g Lus10017898.g Lus10017900.g Lus10017920.g Lus10017938.g Lus10017940.g Lus10017941.g Lus10017942.g Lus10017945.g Lus10017948.g Lus10017956.g Lus10017968.g Lus10017974.g Lus10017986.g Lus10017988.g Lus10017990.g Lus10017991.g Lus10017992.g Lus10017993.g Lus10017997.g Lus10017998.g Lus10017999.g
Lus10018006.g Lus10018007.g Lus10018012.g Lus10018013.g Lus10018025.g Lus10018034.g Lus10018035.g Lus10018043.g Lus10018048.g Lus10018061.g Lus10018062.g Lus10018063.g Lus10018074.g Lus10018077.g Lus10018087.g Lus10018094.g Lus10018105.g Lus10018113.g Lus10018115.g Lus10018122.g Lus10018131.g Lus10018132.g Lus10018134.g Lus10018136.g Lus10018137.g
Lus10018142.g Lus10018145.g Lus10018149.g Lus10018155.g Lus10018159.g Lus10018166.g Lus10018169.g Lus10018170.g Lus10018171.g Lus10018178.g Lus10018181.g Lus10018183.g Lus10018187.g Lus10018190.g Lus10018195.g Lus10018199.g Lus10018203.g Lus10018206.g Lus10018223.g Lus10018235.g Lus10018242.g Lus10018243.g Lus10018246.g Lus10018247.g Lus10018254.g
Lus10018258.g Lus10018269.g Lus10018276.g Lus10018283.g Lus10018290.g Lus10018325.g Lus10018326.g Lus10018331.g Lus10018340.g Lus10018342.g Lus10018347.g Lus10018353.g Lus10018357.g Lus10018361.g Lus10018368.g Lus10018369.g Lus10018381.g Lus10018393.g Lus10018396.g Lus10018397.g Lus10018398.g Lus10018399.g Lus10018400.g Lus10018402.g Lus10018405.g
Lus10018406.g Lus10018410.g Lus10018415.g Lus10018419.g Lus10018421.g Lus10018422.g Lus10018423.g Lus10018426.g Lus10018434.g Lus10018435.g Lus10018439.g Lus10018440.g Lus10018448.g Lus10018451.g Lus10018457.g Lus10018465.g Lus10018479.g Lus10018491.g Lus10018502.g Lus10018504.g Lus10018505.g Lus10018507.g Lus10018509.g Lus10018516.g Lus10018528.g
Lus10018533.g Lus10018536.g Lus10018542.g Lus10018548.g Lus10018552.g Lus10018556.g Lus10018560.g Lus10018564.g Lus10018568.g Lus10018575.g Lus10018582.g Lus10018583.g Lus10018585.g Lus10018588.g Lus10018590.g Lus10018591.g Lus10018592.g Lus10018599.g Lus10018601.g Lus10018604.g Lus10018615.g Lus10018622.g Lus10018634.g Lus10018635.g Lus10018642.g
Lus10018649.g Lus10018656.g Lus10018678.g Lus10018679.g Lus10018680.g Lus10018690.g Lus10018695.g Lus10018696.g Lus10018698.g Lus10018699.g Lus10018702.g Lus10018709.g Lus10018712.g Lus10018714.g Lus10018715.g Lus10018718.g Lus10018726.g Lus10018727.g Lus10018729.g Lus10018730.g Lus10018741.g Lus10018745.g Lus10018748.g Lus10018755.g Lus10018759.g
Lus10018766.g Lus10018769.g Lus10018771.g Lus10018772.g Lus10018773.g Lus10018777.g Lus10018780.g Lus10018781.g Lus10018790.g Lus10018795.g Lus10018801.g Lus10018815.g Lus10018818.g Lus10018819.g Lus10018825.g Lus10018830.g Lus10018848.g Lus10018858.g Lus10018859.g Lus10018863.g Lus10018867.g Lus10018870.g Lus10018872.g Lus10018876.g Lus10018879.g
Lus10018881.g Lus10018887.g Lus10018888.g Lus10018893.g Lus10018897.g Lus10018900.g Lus10018905.g Lus10018913.g Lus10018915.g Lus10018921.g Lus10018926.g Lus10018930.g Lus10018931.g Lus10018944.g Lus10018945.g Lus10018952.g Lus10018959.g Lus10018961.g Lus10018971.g Lus10018973.g Lus10018975.g Lus10018984.g Lus10018985.g Lus10018987.g Lus10019001.g
Lus10019007.g Lus10019011.g Lus10019021.g Lus10019030.g Lus10019037.g Lus10019046.g Lus10019056.g Lus10019060.g Lus10019068.g Lus10019078.g Lus10019092.g Lus10019101.g Lus10019110.g Lus10019114.g Lus10019120.g Lus10019123.g Lus10019127.g Lus10019133.g Lus10019137.g Lus10019143.g Lus10019155.g Lus10019160.g Lus10019164.g Lus10019169.g Lus10019170.g
Lus10019174.g Lus10019194.g Lus10019208.g Lus10019225.g Lus10019229.g Lus10019233.g Lus10019235.g Lus10019242.g Lus10019248.g Lus10019249.g Lus10019250.g Lus10019251.g Lus10019252.g Lus10019254.g Lus10019262.g Lus10019264.g Lus10019281.g Lus10019284.g Lus10019296.g Lus10019298.g Lus10019299.g Lus10019302.g Lus10019309.g Lus10019311.g Lus10019322.g
Lus10019327.g Lus10019338.g Lus10019344.g Lus10019348.g Lus10019352.g Lus10019357.g Lus10019374.g Lus10019376.g Lus10019388.g Lus10019402.g Lus10019410.g Lus10019411.g Lus10019413.g Lus10019417.g Lus10019423.g Lus10019432.g Lus10019437.g Lus10019461.g Lus10019463.g Lus10019467.g Lus10019478.g Lus10019486.g Lus10019487.g Lus10019493.g Lus10019496.g
Lus10019506.g Lus10019508.g Lus10019520.g Lus10019525.g Lus10019533.g Lus10019534.g Lus10019538.g Lus10019540.g Lus10019547.g Lus10019562.g Lus10019578.g Lus10019585.g Lus10019586.g Lus10019589.g Lus10019591.g Lus10019600.g Lus10019603.g Lus10019610.g Lus10019622.g Lus10019628.g Lus10019631.g Lus10019633.g Lus10019636.g Lus10019640.g Lus10019651.g
Lus10019670.g Lus10019678.g Lus10019694.g Lus10019695.g Lus10019699.g Lus10019700.g Lus10019707.g Lus10019709.g Lus10019749.g Lus10019761.g Lus10019774.g Lus10019776.g Lus10019784.g Lus10019798.g Lus10019800.g Lus10019804.g Lus10019822.g Lus10019825.g Lus10019830.g Lus10019831.g Lus10019833.g Lus10019839.g Lus10019844.g Lus10019846.g Lus10019854.g
Lus10019856.g Lus10019864.g Lus10019867.g Lus10019871.g Lus10019874.g Lus10019875.g Lus10019878.g Lus10019892.g Lus10019894.g Lus10019896.g Lus10019903.g Lus10019913.g Lus10019914.g Lus10019922.g Lus10019923.g Lus10019932.g Lus10019933.g Lus10019939.g Lus10019958.g Lus10019959.g Lus10019967.g Lus10019973.g Lus10019975.g Lus10019976.g Lus10019979.g
Lus10019980.g Lus10019986.g Lus10019994.g Lus10020023.g Lus10020025.g Lus10020030.g Lus10020041.g Lus10020053.g Lus10020058.g Lus10020071.g Lus10020075.g Lus10020083.g Lus10020084.g Lus10020086.g Lus10020098.g Lus10020157.g Lus10020163.g Lus10020166.g Lus10020183.g Lus10020196.g Lus10020198.g Lus10020199.g Lus10020210.g Lus10020220.g Lus10020226.g
Lus10020230.g Lus10020239.g Lus10020245.g Lus10020256.g Lus10020260.g Lus10020263.g Lus10020265.g Lus10020282.g Lus10020283.g Lus10020285.g Lus10020309.g Lus10020311.g Lus10020316.g Lus10020319.g Lus10020322.g Lus10020323.g Lus10020325.g Lus10020333.g Lus10020334.g Lus10020337.g Lus10020338.g Lus10020341.g Lus10020352.g Lus10020368.g Lus10020375.g
Lus10020377.g Lus10020380.g Lus10020385.g Lus10020386.g Lus10020387.g Lus10020391.g Lus10020393.g Lus10020395.g Lus10020400.g Lus10020407.g Lus10020418.g Lus10020442.g Lus10020453.g Lus10020456.g Lus10020458.g Lus10020462.g Lus10020463.g Lus10020471.g Lus10020474.g Lus10020475.g Lus10020478.g Lus10020486.g Lus10020488.g Lus10020489.g Lus10020499.g
Lus10020505.g Lus10020515.g Lus10020516.g Lus10020517.g Lus10020524.g Lus10020531.g Lus10020536.g Lus10020537.g Lus10020538.g Lus10020543.g Lus10020544.g Lus10020550.g Lus10020553.g Lus10020558.g Lus10020560.g Lus10020563.g Lus10020570.g Lus10020572.g Lus10020578.g Lus10020579.g Lus10020580.g Lus10020601.g Lus10020606.g Lus10020614.g Lus10020619.g
Lus10020621.g Lus10020622.g Lus10020627.g Lus10020628.g Lus10020630.g Lus10020636.g Lus10020641.g Lus10020650.g Lus10020652.g Lus10020654.g Lus10020655.g Lus10020665.g Lus10020669.g Lus10020672.g Lus10020680.g Lus10020682.g Lus10020684.g Lus10020687.g Lus10020714.g Lus10020737.g Lus10020738.g Lus10020740.g Lus10020744.g Lus10020748.g Lus10020753.g
Lus10020754.g Lus10020762.g Lus10020766.g Lus10020772.g Lus10020775.g Lus10020781.g Lus10020783.g Lus10020784.g Lus10020808.g Lus10020809.g Lus10020810.g Lus10020814.g Lus10020816.g Lus10020818.g Lus10020832.g Lus10020854.g Lus10020855.g Lus10020864.g Lus10020868.g Lus10020873.g Lus10020875.g Lus10020877.g Lus10020881.g Lus10020883.g Lus10020884.g
Lus10020886.g Lus10020903.g Lus10020905.g Lus10020921.g Lus10020928.g Lus10020929.g Lus10020930.g Lus10020931.g Lus10020934.g Lus10020942.g Lus10020943.g Lus10020948.g Lus10020949.g Lus10020952.g Lus10020964.g Lus10020982.g Lus10020992.g Lus10020993.g Lus10020996.g Lus10020998.g Lus10021010.g Lus10021014.g Lus10021015.g Lus10021019.g Lus10021022.g
Lus10021023.g Lus10021034.g Lus10021049.g Lus10021064.g Lus10021068.g Lus10021069.g Lus10021072.g Lus10021075.g Lus10021080.g Lus10021082.g Lus10021086.g Lus10021088.g Lus10021090.g Lus10021113.g Lus10021122.g Lus10021126.g Lus10021127.g Lus10021131.g Lus10021137.g Lus10021138.g Lus10021146.g Lus10021156.g Lus10021159.g Lus10021196.g Lus10021197.g
Lus10021205.g Lus10021206.g Lus10021220.g Lus10021221.g Lus10021227.g Lus10021231.g Lus10021234.g Lus10021236.g Lus10021242.g Lus10021244.g Lus10021249.g Lus10021257.g Lus10021263.g Lus10021264.g Lus10021267.g Lus10021279.g Lus10021280.g Lus10021290.g Lus10021292.g Lus10021293.g Lus10021294.g Lus10021295.g Lus10021305.g Lus10021310.g Lus10021317.g
Lus10021324.g Lus10021327.g Lus10021353.g Lus10021362.g Lus10021364.g Lus10021365.g Lus10021370.g Lus10021374.g Lus10021384.g Lus10021396.g Lus10021402.g Lus10021407.g Lus10021409.g Lus10021410.g Lus10021411.g Lus10021416.g Lus10021417.g Lus10021418.g Lus10021423.g Lus10021432.g Lus10021434.g Lus10021439.g Lus10021448.g Lus10021458.g Lus10021465.g
Lus10021469.g Lus10021470.g Lus10021472.g Lus10021473.g Lus10021474.g Lus10021481.g Lus10021483.g Lus10021484.g Lus10021485.g Lus10021487.g Lus10021492.g Lus10021495.g Lus10021497.g Lus10021499.g Lus10021509.g Lus10021511.g Lus10021525.g Lus10021531.g Lus10021542.g Lus10021551.g Lus10021565.g Lus10021567.g Lus10021572.g Lus10021582.g Lus10021586.g
Lus10021592.g Lus10021620.g Lus10021622.g Lus10021623.g Lus10021628.g Lus10021637.g Lus10021642.g Lus10021651.g Lus10021663.g Lus10021665.g Lus10021675.g Lus10021676.g Lus10021685.g Lus10021703.g Lus10021706.g Lus10021707.g Lus10021718.g Lus10021719.g Lus10021721.g Lus10021731.g Lus10021738.g Lus10021740.g Lus10021746.g Lus10021754.g Lus10021759.g
Lus10021762.g Lus10021763.g Lus10021774.g Lus10021783.g Lus10021791.g Lus10021803.g Lus10021805.g Lus10021813.g Lus10021815.g Lus10021834.g Lus10021839.g Lus10021840.g Lus10021846.g Lus10021848.g Lus10021861.g Lus10021870.g Lus10021884.g Lus10021885.g Lus10021895.g Lus10021900.g Lus10021901.g Lus10021903.g Lus10021910.g Lus10021919.g Lus10021924.g
Lus10021935.g Lus10021939.g Lus10021941.g Lus10021947.g Lus10021963.g Lus10021964.g Lus10021965.g Lus10021967.g Lus10021974.g Lus10021975.g Lus10021977.g Lus10021987.g Lus10021997.g Lus10021998.g Lus10022004.g Lus10022021.g Lus10022030.g Lus10022032.g Lus10022033.g Lus10022034.g Lus10022048.g Lus10022066.g Lus10022096.g Lus10022097.g Lus10022106.g
